Betaine biosynthesis via choline pathway in Rhipidura dahli

Class: Amine and polyamine biosynthesis. Proteins placed by automatic annotation (unreviewed entries).

Sub-pathway: betaine aldehyde from choline (cytochrome c reductase route)
Step 1 of 1: choline dehydrogenase (EC 1.1.99.1). Genes: Chdh (RHIDAH_R09008, A0A7K9VWZ9)
  choline + A = betaine aldehyde + AH2 [RHEA:17433]
